A KEGG organism pathway
Organism: Aliarcobacter skirrowii (Prokaryotes > Bacteria > Campylobacterota > Aliarcobacter)
Projected from a reference pathway through KEGG orthologs, so not all of it need apply to this organism.

## Interactions and regulation (reference wiring, genes placed by orthology)
Key: -> activation, -| inhibition, => induced expression, =| repressed expression, --- binding, -+- dissociation, ..> indirect effect, -/- lost interaction, ... state change.
EI285_05035 [cheA] -> EI285_05040 [cheY]/EI285_08075 [cheY]; EI285_05020 [cheB]; EI285_06390 [cheV] (phosphorylation)
EI285_05020 [cheB] -> EI285_00905 [mcp] group (EI285_00905 [mcp], EI285_02700 [mcp], EI285_03220 [mcp], EI285_03470 [mcp], EI285_04485 [mcp], EI285_05280 [mcp], EI285_06470 [mcp], EI285_06840 [mcp], EI285_07220 [mcp], EI285_07440 [mcp], EI285_08160 [mcp], EI285_08460 [mcp], EI285_09585 [mcp], EI285_09700 [mcp]) (demethylation, inhibition)
EI285_00905 [mcp] group -> the complex of EI285_01955 [cheW] + EI285_05035 [cheA]
EI285_05040 [cheY]/EI285_08075 [cheY] ..> the complex of EI285_08000 [fliN]/EI285_08040 [fliN] + fliM + fliG
the complex of EI285_08000 [fliN]/EI285_08040 [fliN] + fliM + fliG ..> the complex of motA + motB
EI285_05025 [cheD] -> EI285_00905 [mcp] group
EI285_05030 [cheR] -> EI285_00905 [mcp] group (methylation, inhibition)
EI285_08000 [fliN]/EI285_08040 [fliN] -| EI285_05040 [cheY]/EI285_08075 [cheY] (dephosphorylation)

## Genes
EI285_00905: chemotaxis protein [K03406]
EI285_02700: methyl-accepting chemotaxis protein [K03406]
EI285_03220: methyl-accepting chemotaxis protein [K03406]
EI285_03470: methyl-accepting chemotaxis protein [K03406]
EI285_04485: methyl-accepting chemotaxis protein [K03406]
EI285_05280: HAMP domain-containing protein [K03406]
EI285_06470: methyl-accepting chemotaxis protein [K03406]
EI285_06840: methyl-accepting chemotaxis protein [K03406]
EI285_07220: methyl-accepting chemotaxis protein [K03406]
EI285_07440: methyl-accepting chemotaxis protein [K03406]
EI285_08160: HAMP domain-containing protein [K03406]
EI285_08460: chemotaxis protein [K03406]
EI285_09585: chemotaxis protein [K03406]
EI285_09700: methyl-accepting chemotaxis protein [K03406]
EI285_05035: chemotaxis protein CheA [K03407; EC 2.7.13.3]
EI285_01955: purine-binding chemotaxis protein CheW [K03408]
EI285_05040: response regulator [K03413]
EI285_08075: response regulator [K03413]
EI285_05020: chemotaxis response regulator protein-glutamate methylesterase [K03412; EC 3.1.1.61, 3.5.1.44]
EI285_06390: response regulator [K03415]
EI285_05025: chemotaxis protein CheD [K03411; EC 3.5.1.44]
EI285_05030: protein-glutamate O-methyltransferase CheR [K00575; EC 2.1.1.80]
fliG (EI285_08050): flagellar motor switch protein FliG [K02410]
fliM (EI285_00985): flagellar motor switch protein FliM [K02416]
EI285_08000: flagellar motor switch protein FliY [K02417]
EI285_08040: flagellar motor switch protein FliN [K02417]
motA (EI285_01820): flagellar motor protein MotA [K02556]
motB (EI285_01815): flagellar motor protein MotB [K02557]

The pathway described above: Bacterial chemotaxis - Aliarcobacter skirrowii
KEGG pathway ask02030
Class: Cellular Processes > Cell motility
